Fatty acid biosynthesis - Streptomyces californicus
KEGG pathway scal00061
Organism: Streptomyces californicus (Prokaryotes > Bacteria > Actinomycetota > Streptomyces)
Derived from the reference map by orthology, which does not show that the pathway is active here.
Only part of this genome's gene assignments is listed here.
Class: Metabolism > Lipid metabolism

[Fatty acid biosynthesis, elongation (module M00083, complete in this genome)]
1. Acetyl-[acyl-carrier protein] + Malonyl-[acyl-carrier protein] => Acetoacetyl-[acp]. Acetyl-[acyl-carrier protein] + Malonyl-[acyl-carrier protein] <=> Acetoacetyl-[acp] + CO2 + Acyl-carrier protein (R04355, EC 2.3.1.179). Catalysed by 3-oxoacyl-[acyl-carrier-protein] synthase II: I6J39_01575, fabF (I6J39_09325), I6J39_30055, I6J39_30615, I6J39_30625, I6J39_30640, I6J39_30645.
2. Acetoacetyl-[acp] <=> (3R)-3-Hydroxybutanoyl-[acyl-carrier protein]. (3R)-3-Hydroxybutanoyl-[acyl-carrier protein] + NADP+ <=> Acetoacetyl-[acp] + NADPH + H+ (R04533, EC 1.1.1.100). Catalysed by 3-oxoacyl-[acyl-carrier protein] reductase: fabG (I6J39_03630), fabG (I6J39_06250), I6J39_06345, I6J39_07170, I6J39_09865, I6J39_09870, I6J39_14050, I6J39_14320, I6J39_27115, I6J39_29435, I6J39_29715, I6J39_30035, fabG (I6J39_30695).
3. (3R)-3-Hydroxybutanoyl-[acyl-carrier protein] <=> But-2-enoyl-[acyl-carrier protein]. (3R)-3-Hydroxybutanoyl-[acyl-carrier protein] <=> But-2-enoyl-[acyl-carrier protein] + H2O (R04428, EC 4.2.1.59). Catalysed by 3-hydroxyacyl-[acyl-carrier-protein] dehydratase: I6J39_30685, I6J39_30690.
4. But-2-enoyl-[acyl-carrier protein] <=> Butyryl-[acp]. Butyryl-[acp] + NADP+ <=> But-2-enoyl-[acyl-carrier protein] + NADPH + H+ (R04430, EC 1.3.1.104). Catalysed by enoyl-[acyl-carrier protein] reductase III: I6J39_30650.
5. Butyryl-[acp] + Malonyl-[acyl-carrier protein] => 3-Oxohexanoyl-[acp]. Butyryl-[acp] + Malonyl-[acyl-carrier protein] <=> 3-Oxohexanoyl-[acp] + CO2 + Acyl-carrier protein (R04952, EC 2.3.1.179). Catalysed by 3-oxoacyl-[acyl-carrier-protein] synthase II: I6J39_01575, fabF, I6J39_30055, I6J39_30615, I6J39_30625, I6J39_30640, I6J39_30645.
6. 3-Oxohexanoyl-[acp] <=> (3R)-3-Hydroxyhexanoyl-[acyl-carrier protein]. (3R)-3-Hydroxyhexanoyl-[acyl-carrier protein] + NADP+ <=> 3-Oxohexanoyl-[acp] + NADPH + H+ (R04953, EC 1.1.1.100). Catalysed by 3-oxoacyl-[acyl-carrier protein] reductase: fabG, I6J39_06345, I6J39_07170, I6J39_09865, I6J39_09870, I6J39_14050, I6J39_14320, I6J39_27115, I6J39_29435, I6J39_29715, I6J39_30035.
7. (3R)-3-Hydroxyhexanoyl-[acyl-carrier protein] <=> trans-Hex-2-enoyl-[acp]. (3R)-3-Hydroxyhexanoyl-[acyl-carrier protein] <=> trans-Hex-2-enoyl-[acp] + H2O (R04954, EC 4.2.1.59). Catalysed by 3-hydroxyacyl-[acyl-carrier-protein] dehydratase: I6J39_30685, I6J39_30690.
8. trans-Hex-2-enoyl-[acp] <=> Hexanoyl-[acp]. Hexanoyl-[acp] + NADP+ <=> trans-Hex-2-enoyl-[acp] + NADPH + H+ (R04956, EC 1.3.1.104). Catalysed by enoyl-[acyl-carrier protein] reductase III: I6J39_30650.
9. Hexanoyl-[acp] + Malonyl-[acyl-carrier protein] => 3-Oxooctanoyl-[acp]. Hexanoyl-[acp] + Malonyl-[acyl-carrier protein] <=> 3-Oxooctanoyl-[acp] + CO2 + Acyl-carrier protein (R04957, EC 2.3.1.179). Catalysed by 3-oxoacyl-[acyl-carrier-protein] synthase II: I6J39_01575, fabF, I6J39_30055, I6J39_30615, I6J39_30625, I6J39_30640, I6J39_30645.
10. 3-Oxooctanoyl-[acp] <=> (3R)-3-Hydroxyoctanoyl-[acyl-carrier protein]. (3R)-3-Hydroxyoctanoyl-[acyl-carrier protein] + NADP+ <=> 3-Oxooctanoyl-[acp] + NADPH + H+ (R04536, EC 1.1.1.100). Catalysed by 3-oxoacyl-[acyl-carrier protein] reductase: fabG, I6J39_06345, I6J39_07170, I6J39_09865, I6J39_09870, I6J39_14050, I6J39_14320, I6J39_27115, I6J39_29435, I6J39_29715, I6J39_30035.
11. (3R)-3-Hydroxyoctanoyl-[acyl-carrier protein] <=> trans-Oct-2-enoyl-[acp]. (3R)-3-Hydroxyoctanoyl-[acyl-carrier protein] <=> trans-Oct-2-enoyl-[acp] + H2O (R04537, EC 4.2.1.59). Catalysed by 3-hydroxyacyl-[acyl-carrier-protein] dehydratase: I6J39_30685, I6J39_30690.
12. trans-Oct-2-enoyl-[acp] <=> Octanoyl-[acp]. Octanoyl-[acp] + NADP+ <=> trans-Oct-2-enoyl-[acp] + NADPH + H+ (R04959, EC 1.3.1.104). Catalysed by enoyl-[acyl-carrier protein] reductase III: I6J39_30650.
13. Octanoyl-[acp] + Malonyl-[acyl-carrier protein] => 3-Oxodecanoyl-[acp]. Octanoyl-[acp] + Malonyl-[acyl-carrier protein] <=> 3-Oxodecanoyl-[acp] + CO2 + Acyl-carrier protein (R04960, EC 2.3.1.179). Catalysed by 3-oxoacyl-[acyl-carrier-protein] synthase II: I6J39_01575, fabF, I6J39_30055, I6J39_30615, I6J39_30625, I6J39_30640, I6J39_30645.
14. 3-Oxodecanoyl-[acp] <=> (3R)-3-Hydroxydecanoyl-[acyl-carrier protein]. (3R)-3-Hydroxydecanoyl-[acyl-carrier protein] + NADP+ <=> 3-Oxodecanoyl-[acp] + NADPH (R04534, EC 1.1.1.100). Catalysed by 3-oxoacyl-[acyl-carrier protein] reductase: fabG, I6J39_06345, I6J39_07170, I6J39_09865, I6J39_09870, I6J39_14050, I6J39_14320, I6J39_27115, I6J39_29435, I6J39_29715, I6J39_30035.
15. (3R)-3-Hydroxydecanoyl-[acyl-carrier protein] <=> trans-Dec-2-enoyl-[acp]. (3R)-3-Hydroxydecanoyl-[acyl-carrier protein] <=> trans-Dec-2-enoyl-[acp] + H2O (R04535, EC 4.2.1.59). Catalysed by 3-hydroxyacyl-[acyl-carrier-protein] dehydratase: I6J39_30685, I6J39_30690.
16. trans-Dec-2-enoyl-[acp] <=> Decanoyl-[acp]. Decanoyl-[acp] + NADP+ <=> trans-Dec-2-enoyl-[acp] + NADPH + H+ (R04962, EC 1.3.1.104). Catalysed by enoyl-[acyl-carrier protein] reductase III: I6J39_30650.
17. Decanoyl-[acp] + Malonyl-[acyl-carrier protein] => 3-Oxododecanoyl-[acp]. Decanoyl-[acp] + Malonyl-[acyl-carrier protein] <=> 3-Oxododecanoyl-[acp] + CO2 + Acyl-carrier protein (R04963, EC 2.3.1.179). Catalysed by 3-oxoacyl-[acyl-carrier-protein] synthase II: I6J39_01575, fabF, I6J39_30055, I6J39_30615, I6J39_30625, I6J39_30640, I6J39_30645.
18. 3-Oxododecanoyl-[acp] <=> (3R)-3-Hydroxydodecanoyl-[acyl-carrier protein]. (3R)-3-Hydroxydodecanoyl-[acyl-carrier protein] + NADP+ <=> 3-Oxododecanoyl-[acp] + NADPH + H+ (R04964, EC 1.1.1.100). Catalysed by 3-oxoacyl-[acyl-carrier protein] reductase: fabG, I6J39_06345, I6J39_07170, I6J39_09865, I6J39_09870, I6J39_14050, I6J39_14320, I6J39_27115, I6J39_29435, I6J39_29715, I6J39_30035.
19. (3R)-3-Hydroxydodecanoyl-[acyl-carrier protein] <=> trans-Dodec-2-enoyl-[acp]. (3R)-3-Hydroxydodecanoyl-[acyl-carrier protein] <=> trans-Dodec-2-enoyl-[acp] + H2O (R04965, EC 4.2.1.59). Catalysed by 3-hydroxyacyl-[acyl-carrier-protein] dehydratase: I6J39_30685, I6J39_30690.
20. trans-Dodec-2-enoyl-[acp] <=> Dodecanoyl-[acyl-carrier protein]. Dodecanoyl-[acyl-carrier protein] + NADP+ <=> trans-Dodec-2-enoyl-[acp] + NADPH + H+ (R04725, EC 1.3.1.104). Catalysed by enoyl-[acyl-carrier protein] reductase III: I6J39_30650.
21. Dodecanoyl-[acyl-carrier protein] + Malonyl-[acyl-carrier protein] => 3-Oxotetradecanoyl-[acp]. Dodecanoyl-[acyl-carrier protein] + Malonyl-[acyl-carrier protein] <=> 3-Oxotetradecanoyl-[acp] + CO2 + Acyl-carrier protein (R04726, EC 2.3.1.179). Catalysed by 3-oxoacyl-[acyl-carrier-protein] synthase II: I6J39_01575, fabF, I6J39_30055, I6J39_30615, I6J39_30625, I6J39_30640, I6J39_30645.
22. 3-Oxotetradecanoyl-[acp] <=> (3R)-3-Hydroxytetradecanoyl-[acyl-carrier protein]. (3R)-3-Hydroxytetradecanoyl-[acyl-carrier protein] + NADP+ <=> 3-Oxotetradecanoyl-[acp] + NADPH + H+ (R04566, EC 1.1.1.100). Catalysed by 3-oxoacyl-[acyl-carrier protein] reductase: fabG, I6J39_06345, I6J39_07170, I6J39_09865, I6J39_09870, I6J39_14050, I6J39_14320, I6J39_27115, I6J39_29435, I6J39_29715, I6J39_30035.
23. (3R)-3-Hydroxytetradecanoyl-[acyl-carrier protein] <=> trans-Tetradec-2-enoyl-[acp]. (3R)-3-Hydroxytetradecanoyl-[acyl-carrier protein] <=> trans-Tetradec-2-enoyl-[acp] + H2O (R04568, EC 4.2.1.59). Catalysed by 3-hydroxyacyl-[acyl-carrier-protein] dehydratase: I6J39_30685, I6J39_30690.
24. trans-Tetradec-2-enoyl-[acp] <=> Tetradecanoyl-[acp]. Tetradecanoyl-[acp] + NADP+ <=> trans-Tetradec-2-enoyl-[acp] + NADPH + H+ (R04967, EC 1.3.1.104). Catalysed by enoyl-[acyl-carrier protein] reductase III: I6J39_30650.
25. Tetradecanoyl-[acp] + Malonyl-[acyl-carrier protein] => 3-Oxohexadecanoyl-[acp]. Tetradecanoyl-[acp] + Malonyl-[acyl-carrier protein] <=> 3-Oxohexadecanoyl-[acp] + CO2 + Acyl-carrier protein (R04968, EC 2.3.1.179). Catalysed by 3-oxoacyl-[acyl-carrier-protein] synthase II: I6J39_01575, fabF, I6J39_30055, I6J39_30615, I6J39_30625, I6J39_30640, I6J39_30645.
26. 3-Oxohexadecanoyl-[acp] <=> (3R)-3-Hydroxypalmitoyl-[acyl-carrier protein]. (3R)-3-Hydroxypalmitoyl-[acyl-carrier protein] + NADP+ <=> 3-Oxohexadecanoyl-[acp] + NADPH + H+ (R04543, EC 1.1.1.100). Catalysed by 3-oxoacyl-[acyl-carrier protein] reductase: fabG, I6J39_06345, I6J39_07170, I6J39_09865, I6J39_09870, I6J39_14050, I6J39_14320, I6J39_27115, I6J39_29435, I6J39_29715, I6J39_30035.
27. (3R)-3-Hydroxypalmitoyl-[acyl-carrier protein] <=> trans-Hexadec-2-enoyl-[acp]. (3R)-3-Hydroxypalmitoyl-[acyl-carrier protein] <=> trans-Hexadec-2-enoyl-[acp] + H2O (R04544, EC 4.2.1.59). Catalysed by 3-hydroxyacyl-[acyl-carrier-protein] dehydratase: I6J39_30685, I6J39_30690.
28. trans-Hexadec-2-enoyl-[acp] <=> Hexadecanoyl-[acp]. Hexadecanoyl-[acp] + NADP+ <=> trans-Hexadec-2-enoyl-[acp] + NADPH + H+ (R04970, EC 1.3.1.104). Catalysed by enoyl-[acyl-carrier protein] reductase III: I6J39_30650.

[Fatty acid biosynthesis, initiation (module M00082, partly present)]
1. Acetyl-CoA <=> Malonyl-CoA. ATP + Acetyl-CoA + HCO3- <=> ADP + Orthophosphate + Malonyl-CoA (R00742, EC 6.4.1.2). Catalysed by acetyl-CoA/propionyl-CoA/long-chain acyl-CoA carboxylase, biotin carboxylase, biotin carboxyl carrier protein: I6J39_22625.
2. Malonyl-CoA => Malonyl-[acyl-carrier protein]. Malonyl-CoA + Acyl-carrier protein <=> CoA + Malonyl-[acyl-carrier protein] (R01626, EC 2.3.1.39). Catalysed by [acyl-carrier-protein] S-malonyltransferase: I6J39_09310, I6J39_30595.
3. From the substrate of step 1: Acetyl-CoA => Acetyl-[acyl-carrier protein]. Reaction R01624.
4. Acetyl-[acyl-carrier protein] + Malonyl-[acyl-carrier protein] => Acetoacetyl-[acp]. Reaction R04355 (I6J39_01575, fabF, I6J39_30055, I6J39_30615, I6J39_30625, I6J39_30640, I6J39_30645), as in step 1 of module M00083.
- Alternative to steps 3-4: Acetyl-CoA + Malonyl-[acyl-carrier protein] => Acetoacetyl-[acp]. Acetyl-CoA + Malonyl-[acyl-carrier protein] <=> Acetoacetyl-[acp] + CoA + CO2 (R10707, EC 2.3.1.180). Catalysed by 3-oxoacyl-[acyl-carrier-protein] synthase III: I6J39_01595, I6J39_09315, I6J39_30040, I6J39_30045, I6J39_30450.

[Further reactions]
- Hexadecanoic acid => Palmitoyl-CoA. ATP + Hexadecanoic acid + CoA <=> AMP + Palmitoyl-CoA + Diphosphate (R01280, EC 6.2.1.3). Catalysed by long-chain-fatty-acid---CoA ligase: I6J39_00820, I6J39_05605, I6J39_07765, I6J39_10060, I6J39_14040, I6J39_29710, I6J39_30435.
- Acyl-[acyl-carrier protein] + Malonyl-[acyl-carrier protein] => 3-Oxoacyl-[acyl-carrier protein]. Acyl-[acyl-carrier protein] + Malonyl-[acyl-carrier protein] <=> 3-Oxoacyl-[acyl-carrier protein] + CO2 + Acyl-carrier protein (R02768, EC 2.3.1.179). Catalysed by 3-oxoacyl-[acyl-carrier-protein] synthase II: I6J39_01575, fabF, I6J39_30055, I6J39_30615, I6J39_30625, I6J39_30640, I6J39_30645.
- 3-Oxoacyl-[acyl-carrier protein] <=> (3R)-3-Hydroxyacyl-[acyl-carrier protein]. (3R)-3-Hydroxyacyl-[acyl-carrier protein] + NADP+ <=> 3-Oxoacyl-[acyl-carrier protein] + NADPH + H+ (R02767, EC 1.1.1.100). Catalysed by 3-oxoacyl-[acyl-carrier protein] reductase: fabG, I6J39_06345, I6J39_07170, I6J39_09865, I6J39_09870, I6J39_14050, I6J39_14320, I6J39_27115, I6J39_29435, I6J39_29715, I6J39_30035.
- (3R)-3-Hydroxyacyl-[acyl-carrier protein] <=> trans-2,3-Dehydroacyl-[acyl-carrier protein]. (3R)-3-Hydroxyacyl-[acyl-carrier protein] <=> trans-2,3-Dehydroacyl-[acyl-carrier protein] + H2O (R10208, EC 4.2.1.59). Catalysed by 3-hydroxyacyl-[acyl-carrier-protein] dehydratase: I6J39_30685, I6J39_30690.
- trans-2,3-Dehydroacyl-[acyl-carrier protein] <=> Acyl-[acyl-carrier protein]. Acyl-[acyl-carrier protein] + NADP+ <=> trans-2,3-Dehydroacyl-[acyl-carrier protein] + NADPH + H+ (R01404, EC 1.3.1.104). Catalysed by enoyl-[acyl-carrier protein] reductase III: I6J39_30650.
- Hexadecanoyl-[acp] + Malonyl-[acyl-carrier protein] => 3-Oxostearoyl-[acp]. Hexadecanoyl-[acp] + Malonyl-[acyl-carrier protein] <=> 3-Oxostearoyl-[acp] + Acyl-carrier protein + CO2 (R07762, EC 2.3.1.179). Catalysed by 3-oxoacyl-[acyl-carrier-protein] synthase II: I6J39_01575, fabF, I6J39_30055, I6J39_30615, I6J39_30625, I6J39_30640, I6J39_30645.
- 3-Oxostearoyl-[acp] <=> (3R)-3-Hydroxyoctadecanoyl-[acyl-carrier protein]. 3-Oxostearoyl-[acp] + NADPH + H+ <=> (3R)-3-Hydroxyoctadecanoyl-[acyl-carrier protein] + NADP+ (R07763, EC 1.1.1.100). Catalysed by 3-oxoacyl-[acyl-carrier protein] reductase: fabG, I6J39_06345, I6J39_07170, I6J39_09865, I6J39_09870, I6J39_14050, I6J39_14320, I6J39_27115, I6J39_29435, I6J39_29715, I6J39_30035.
- (3R)-3-Hydroxyoctadecanoyl-[acyl-carrier protein] <=> (2E)-Octadecenoyl-[acp]. (3R)-3-Hydroxyoctadecanoyl-[acyl-carrier protein] <=> (2E)-Octadecenoyl-[acp] + H2O (R07764, EC 2.3.1.-, 4.2.1.-). Catalysed by 3-hydroxyacyl-[acyl-carrier-protein] dehydratase: I6J39_30685, I6J39_30690.
- Octadecanoyl-[acyl-carrier protein] => Oleoyl-[acyl-carrier protein]. Octadecanoyl-[acyl-carrier protein] + 2 Reduced ferredoxin + Oxygen + 2 H+ <=> Oleoyl-[acyl-carrier protein] + 2 Oxidized ferredoxin + 2 H2O (R03370, EC 1.14.19.2). Catalysed by acyl-[acyl-carrier protein] desaturase: I6J39_31165.
- Hexadecanoyl-[acp] => Hexadecenoyl-[acyl-carrier protein]. Hexadecanoyl-[acp] + 2 Reduced ferredoxin + Oxygen + 2 H+ <=> Hexadecenoyl-[acyl-carrier protein] + 2 Oxidized ferredoxin + 2 H2O (R08161, EC 1.14.19.2). Catalysed by acyl-[acyl-carrier protein] desaturase: I6J39_31165.
- Long-chain fatty acid => Long-chain acyl-CoA. ATP + Long-chain fatty acid + CoA <=> AMP + Diphosphate + Long-chain acyl-CoA (R00390, EC 6.2.1.3). Catalysed by long-chain-fatty-acid---CoA ligase: I6J39_00820, I6J39_05605, I6J39_07765, I6J39_10060, I6J39_14040, I6J39_29710, I6J39_30435.

[Modules complete in this genome]
- beta-Oxidation, acyl-CoA synthesis (M00086)
- Fatty acid biosynthesis, elongation (M00083)
